ABC transporters - Staphylococcus haemolyticus JCSC1435
KEGG pathway sha02010
Organism: Staphylococcus haemolyticus JCSC1435 (Prokaryotes > Bacteria > Bacilli > Staphylococcus)
Derived from the reference map by orthology, which does not show that the pathway is active here.
Class: Environmental Information Processing > Membrane transport

## Interactions and regulation (reference wiring, genes placed by orthology)
* Orthophosphate is linked to the complex of pstB + unnamed protein product + SH1522 [pstS] (relation type not given).
* Orthophosphoric monoester is linked to unnamed protein product (relation type not given).
* Teichoic acid is linked to the complex of unnamed protein product/tagH + unnamed protein product/tagG (relation type not given).
* Hemine is linked to unnamed protein product (relation type not given).
* Spermidine/Putrescine is linked to the complex of potA + potB + potC + potD (relation type not given).
* Molybdate is linked to the complex of modC + modB + modA (relation type not given).
* L-Cystine is linked to unnamed protein product (relation type not given).
* Bacitracin is linked to the complex of vraD + vraE (relation type not given).
* L-Arginine/L-Lysine/L-Histidine is linked to the complex of unnamed protein product + SH1105 [artR] (relation type not given).
* Betaine/Choline/L-Proline is linked to the complex of unnamed protein product + SH2657 [proW]/SH2656 [proW] (relation type not given).
* Betaine/Choline/L-Proline is linked to the complex of unnamed protein product/opuCA + opuBC/opuCD/opuCB + opuBC/opuCC (relation type not given).
* Bacitracin is linked to unnamed protein product (relation type not given).
* Colistin sulfate/Polymyxin B is linked to the complex of vraF + vraG (relation type not given).
* D-Methionine is linked to the complex of SH2047 [metN] + unnamed protein product (relation type not given).
* Oligopeptide is linked to the complex of oppF + oppD + unnamed protein product + oppB (relation type not given).
* Fe(III)dicitrate is linked to unnamed protein product (relation type not given).
* Manganese is linked to unnamed protein product (relation type not given).
* Zinc cation is linked to the complex of mreA + mreB + unnamed protein product (relation type not given).
* AI-2/D-Ribose/D-Xylose is linked to the complex of rbsA + rbsC (relation type not given).
* Biotin is linked to unnamed protein product (relation type not given).
* Biotin is linked to unnamed protein product (relation type not given).

## Genes
* modA (SH0773): molybdate-binding protein homolog [K02020]
* modB (SH0774): molybdenum transport permease homolog [K02018]
* modC (SH0775): molybdenum transport ATP-binding protein homolog [K02017; EC 7.3.2.5]
* potD (SH1850): spermidine:putrescine-binding protein [K11069]
* potC (SH1851): putative spermidine/putrescine ABC transporter, permease protein [K11070]
* potB (SH1852): spermidine/putrescine ABC transporter permease protein [K11071]
* potA (SH1853): spermidine:putrescine ABC transporter ATP-binding protein [K11072; EC 7.6.2.11]
* unnamed protein product (SH0351): hypothetical protein, similar to glycine betaine ABC transporter permease and substrate binding protein [K02002]
* SH2657: glycine-betaine binding permease protein [K02001]
* SH2656: glycine-betaine binding permease protein [K02001]
* unnamed protein product (SH2655): glycine betaine/proline ABC transporter (ATP-binding protein) homolog [K02000; EC 7.6.2.9]
* opuBC (SH2171): hypothetical protein, similar to periplasmic glycine betaine/choline-binding (lipo)protein of an ABC-type transport system (osmoprotectant binding protein) [K05845, K05846]
* opuCC (SH0608): glycine betaine/carnitine/choline ABC transporter opuCC [K05845]
* opuCD (SH0609): probable glycine betaine/carnitine/choline ABC transporter [K05846]
* opuCB (SH0607): glycine betaine/carnitine/choline ABC transporter homolog [K05846]
* unnamed protein product (SH2172): hypothetical protein, similar to glycine betaine/carnitine/choline ABC transporter (ATP-binding protein) [K05847; EC 7.6.2.9]
* opuCA (SH0606): glycine betaine/carnitine/choline ABC transporter [K05847; EC 7.6.2.9]
* rbsC (SH0179): ribose ABC transporter (ribose-binding protein) [K10439]
* rbsC (SH0178): ribose ABC transporter permease [K10440]
* rbsA (SH0177): ribose ABC transporter ATP-binding protein [K10441; EC 7.5.2.7]
* rbsD (SH0176): ribose ABC transporter permease protein [K06726; EC 5.4.99.62]
* SH1522: thioredoxine reductase [K02040]
* unnamed protein product (SH1523): hypothetical protein, similar to phosphate ABC transporter [K02037]
* unnamed protein product (SH1524): hypothetical protein, similar to phosphate ABC transporter [K02038]
* pstB (SH1525): phosphate ABC transporter, ATP-binding protein pstB [K02036; EC 7.3.2.1]
* unnamed protein product (SH0318): hypothetical protein, similar to alkylphosphonate ABC transporter [K02044]
* unnamed protein product (SH0548): hypothetical protein, similar to alkylphosphonate ABC transporter [K02044]
* unnamed protein product (SH0320): hypothetical protein, similar to phosphate/phosphonate ABC transport system, permease subunit [K02042]
* unnamed protein product (SH0321): hypothetical protein, similar to phosphate/phosphonate ABC transport system, permease subunit [K02042]
* unnamed protein product (SH0319): hypothetical protein, similar to phosphate/phosphonate ABC transport system, ATPase component [K02041; EC 7.3.2.2]
* unnamed protein product (SH0639): hypothetical protein, similar to ABC transporter, periplasmic amino acid-binding protein [K02424]
* unnamed protein product (SH0640): hypothetical protein, similar to amino acid ABC transporter, permease [K10009]
* unnamed protein product (SH0641): hypothetical protein, similar to ABC transporter (ATP binding subunit) [K10010; EC 7.4.2.1]
* unnamed protein product (SH1104): hypothetical protein, similar to glutamine-binding periplasmic protein [K17077, K23059]
* SH1105: glutamate ABC transporter ATP-binding protein [K23060; EC 7.4.2.1]
* unnamed protein product (SH2045): similar to unknown protein [K02073]
* unnamed protein product (SH0458): similar to unknown protein [K02073]
* unnamed protein product (SH2046): similar to unknown protein [K02072]
* SH2047: ABC transporter ATP-binding protein [K02071]
* unnamed protein product (SH1966): hypothetical protein, similar to peptide binding protein OppA [K15580]
* oppB (SH1970): oligopeptide transport system permease protein [K15581]
* unnamed protein product (SH1969): hypothetical protein, similar to oligopeptide transport system permease protein OppC [K15582]
* oppD (SH1968): oligopeptide ABC transporter (ATP-binding protein) [K15583]
* oppF (SH1967): oligopeptide transport system ATP-binding protein OppF [K10823]
* unnamed protein product (SH0863): hypothetical protein, similar to ferrichrome ABC transporter binding protein [K23181]
* unnamed protein product (SH0865): hypothetical protein, similar to ferrichrome ABC transporter permease subunit [K23182]
* unnamed protein product (SH0864): hypothetical protein, similar to ferrichrome ABC transporter permease subunit [K23183]
* unnamed protein product (SH0141): hypothetical protein, similar to MntC ABC transporter [K19975]
* unnamed protein product (SH0142): hypothetical protein, similar to metal cation ABC transporter protein [K19976]
* unnamed protein product (SH0143): hypothetical protein, similar to ABC transporter ATP-binding protein [K19973; EC 7.2.2.5]
* unnamed protein product (SH0125): hypothetical protein, similar to Zn-binding lipoprotein adcA [K09815]
* unnamed protein product (SH0551): hypothetical protein, similar to Zn-binding lipoprotein adcA [K09815]
* unnamed protein product (SH0645): hypothetical protein, similar to Zn-binding lipoprotein adcA [K09815]
* mreB (SH1361): ABC transporter peamease protein MreB homolog [K09816]
* mreA (SH1360): ABC transporter ATP-binding protein MreA homolog [K09817; EC 7.2.2.20]
* unnamed protein product (SH0770): hypothetical protein, similar to biotin biosynthesis protein [K03523]
* unnamed protein product (SH0833): hypothetical protein, similar to nonorganic iron transporter membrane permease [K16785]
* unnamed protein product (SH1882): similar to unknown protein [K16785]
* unnamed protein product (SH0831): hypothetical protein, similar to ABC transporter ATP-binding protein [K16786; EC 7.-.-.-]
* unnamed protein product (SH0832): hypothetical protein, similar to ABC transporter (ATP-binding protein) [K16787; EC 7.-.-.-]
* unnamed protein product (SH1090): hypothetical protein, similar to teichoic acid transport protein tagG [K09692]
* tagG (SH2258): teichoic acid translocation permease protein [K09692]
* unnamed protein product (SH1089): hypothetical protein, similar to teichoic acid translocation ATP-binding protein tagH [K09693; EC 7.5.2.4]
* tagH (SH2259): teichoic acid translocation ATP-binding protein [K09693; EC 7.5.2.4]
* unnamed protein product (SH0698): hypothetical protein, similar to ABC-transporter permease [K09813]
* unnamed protein product (SH0699): hypothetical protein, similar to ABC transporter, ATP-binding protein [K09814; EC 7.6.2.-]
* vraE (SH2665): ABC transporter permease protein VraE [K11632]
* vraD (SH2664): ABC transporter ATP-binding protein VraD [K11631]
* unnamed protein product (SH0407): hypothetical protein, similar to ABC transporter (permease) [K19084]
* unnamed protein product (SH0406): hypothetical protein, similar to ABC transporter (ATP-binding protein) [K19083]
* vraG (SH2232): putative ABC-type transport system, permease component [K19080]
* vraF (SH2233): putative ABC-type transport system, ATPase component [K19079]
* unnamed protein product (SH2253): ABC transporter AurT homolog [K18104; EC 7.6.2.2]
* unnamed protein product (SH2208): hypothetical protein, similar to ABC transporter required for expression of cytochrome bd [K16012]
* unnamed protein product (SH2209): hypothetical protein, similar to ABC transporter required for expression of cytochrome bd [K16013]
* msrSA (SH2305): erythromycin resistance protein [K18231]
